L-cysteine biosynthesis in Delftia acidovorans SPH-1

Class: Amino-acid biosynthesis. Proteins placed by automatic annotation (unreviewed entries).

Sub-pathway: L-cysteine from L-serine
Step 2 of 2: cysteine synthase (EC 2.5.1.47). Genes: Daci_1442 (A9BST1), Daci_2212 (A9BYV7)
  O-acetyl-L-serine + hydrogen sulfide = L-cysteine + acetate [RHEA:14829]
